# Protein modification > glycosylation > N-linked glycosylation > dolichol-phosphate biosynthesis

Organism: Chara braunii
Source: MapMan bin assignment (PLAZA 5.0)

Protein modification > glycosylation > N-linked glycosylation > dolichol-phosphate biosynthesis > polyprenol reductase (PPRD) (1):
CBR_g38102

Protein modification > glycosylation > N-linked glycosylation > dolichol-phosphate biosynthesis > dehydro-dolichyl diphosphate synthase (DPS) (1):
CBR_g26172

Protein modification > glycosylation > N-linked glycosylation > dolichol-phosphate biosynthesis > dolichol kinase (DOK) (1):
CBR_g19018

Identifier: 18.1.1.1
Parent bin: Protein modification > glycosylation > N-linked glycosylation
Child terms with annotated genes: Protein modification > glycosylation > N-linked glycosylation > dolichol-phosphate biosynthesis > polyprenol reductase (PPRD) (1); Protein modification > glycosylation > N-linked glycosylation > dolichol-phosphate biosynthesis > dehydro-dolichyl diphosphate synthase (DPS) (1); Protein modification > glycosylation > N-linked glycosylation > dolichol-phosphate biosynthesis > dolichol kinase (DOK) (1)
